Human T-cell leukemia virus 1 infection - Colobus angolensis palliatus (Angola colobus)
KEGG pathway cang05166
Organism: Colobus angolensis palliatus (Angola colobus) (Eukaryotes > Animals > Mammals > Primates)
Derived from the reference map by orthology, which does not show that the pathway is active here.
Class: Human Diseases > Infectious disease: viral

Interactions and regulation (reference wiring, genes placed by orthology):
Key: -> activation, -| inhibition, => induced expression, =| repressed expression, --- binding, -+- dissociation, ..> indirect effect, -/- lost interaction, ... state change.
MYC => CCND2
ITGAL/ITGB2 --- ICAM1
ICAM1 -> HRAS group (HRAS, KRAS, NRAS, 105504520 [NRAS])
HRAS group -> MAP2K1/MAP2K2
MAP2K1/MAP2K2 -> MAPK3/MAPK1
ICAM1 --- ITGAL/ITGB2
CALR/105500736 [CALR] -> Calcium cation (indirect effect)
Calcium cation -> PPP3CB group (PPP3CB, PPP3CC, PPP3CA, PPP3R2)
PPP3CB group -> NFATC1 group (NFATC1, NFATC2, NFATC3, NFATC4) (dephosphorylation)
NFATC1 group => IL2
CANX -> Calcium cation (indirect effect)
IL2RB/IL2RG -> JAK1/JAK3
JAK1/JAK3 -> STAT5A/105503146 [STAT5B] (phosphorylation)
STAT5A/105503146 [STAT5B] => IL2
B2M --- 105513804 [MHC1] group (105513804 [MHC1], 105513823 [MHC1], 105513934 [MHC1], 105513935 [MHC1], 105513936 [MHC1], 105513982 [MHC1], 105513984 [MHC1], 105513986 [MHC1], 105513995 [MHC1])
FDPS -> HRAS group (indirect effect)
CDKN2B -| the complex of CDK4 + CCND1/CCND2/CCND3
the complex of CDK4 + CCND1/CCND2/CCND3 phosphorylates RB1
RB1 -+- E2F1/E2F2/E2F3
MAD1L1 -> the complex of BUB1B + MAD2L1 + BUB3
MAD2L1 -| CDC20
BUB1B -| JUN
JUN => MMP7
ANAPC1 group (ANAPC1, ANAPC2, ANAPC4, ANAPC5, CDC16, ANAPC7, CDC23, ANAPC10, ANAPC11, CDC26, ANAPC13, ANAPC15, ANAPC16) -| PTTG1; CCNB2/105515200 [CCNB2] (ubiquitination)
PTTG1 -| ESPL1
ATM/ATR -> CHEK1/CHEK2 (phosphorylation)
CHEK1/CHEK2 -> TP53 (phosphorylation)
TP53 => CDKN1A
CDKN1A -| the complex of CCNA1 group (CCNA1, CCNA2, CCNE2, CCNE1) + CDK2
the complex of CCNA1 group + CDK2 phosphorylates RB1
105503427 [CDKN2A] -| the complex of CDK4 + CCND1/CCND2/CCND3
TNF -> TNFRSF1A
TNFRSF1A -> MAP3K1; MAP3K3 (indirect effect)
MAP3K3 -> the complex of IKBKB + IKBKG + CHUK (phosphorylation)
the complex of IKBKB + IKBKG + CHUK phosphorylates NFKBIA
NFKBIA -+- NFKB1/RELA
NFKB1/RELA => IL2; IL2RA; IL15; IL15RA; IL6; CSF2; LTA; BCL2L1; XIAP
MAP3K1 -> MAP2K4 (phosphorylation)
MAP2K4 -> MAPK8/MAPK10/MAPK9 (phosphorylation)
MAPK8/MAPK10/MAPK9 -> JUN (phosphorylation)
IL1R1/IL1R2 -> MAP3K3 (indirect effect)
105511227 [TRBV]/105511417 [TRBV] -> MAP3K3 (indirect effect)
PIK3R2 group (PIK3R2, PIK3R3, PIK3R1, PIK3CD, PIK3CB, PIK3CA) -> Phosphatidylinositol-3,4,5-trisphosphate
Phosphatidylinositol-3,4,5-trisphosphate -> AKT1/AKT2/AKT3
AKT1/AKT2/AKT3 -> JUN; the complex of IKBKB + IKBKG + CHUK (indirect effect)
DLG1 -> PTEN
PTEN -| Phosphatidylinositol-3,4,5-trisphosphate
CD3D/CD3E/CD3G -> MAP3K3 (indirect effect)
LTBR -> MAP3K14 (indirect effect)
MAP3K14 -> CHUK (phosphorylation)
CHUK -> RELB/NFKB2
RELB/NFKB2 => IL2; IL2RA; IL15; IL15RA; IL6; CSF2; LTA; BCL2L1; XIAP
CD40 -> MAP3K14 (indirect effect)
TNFRSF13C -> MAP3K14 (indirect effect)
IKBKG -> CHUK
TGFB1/TGFB2/TGFB3 -> TGFBR1/TGFBR2
TGFBR1/TGFBR2 -> SMAD2/SMAD3 (phosphorylation)
ADCY1 group (ADCY1, ADCY2, ADCY3, ADCY4, ADCY5, ADCY6, ADCY7, ADCY8, ADCY9) -> 3',5'-Cyclic AMP
3',5'-Cyclic AMP -> PRKACG/PRKACA/PRKACB
PRKACG/PRKACA/PRKACB -> CREB1 group (CREB1, CREB3L4, CREB3L2, CREB3L3, CREB3, CREB3L1, ATF2, ATF4, CREB5, ATF6B) (phosphorylation)
CREB1 group => CCND1
NFYB => 105501359 [MHC2] group (105501359 [MHC2], 105501360 [MHC2], 105501361 [MHC2], 105502761 [MHC2], 105513785 [MHC2], 105513786 [MHC2], 105513788 [MHC2], 105513789 [MHC2], 105513790 [MHC2], 105513791 [MHC2], 105513797 [MHC2], 105513798 [MHC2], 105513800 [MHC2], 105513801 [MHC2], 105513802 [MHC2], 105514240 [MHC2], 105514272 [MHC2], 105514273 [MHC2])
the complex of SRF + ELK1 group (ELK1, SPI1, ETS1, ETS2, 105523014 [ELK4]) => FOS; EGR1; FOSL1; EGR2
TCF3 => POLB; LCK; BAX; CDKN2C
MYC => TERT

Genes:
FDPS (105502048): farnesyl pyrophosphate synthase isoform X1 [K00787; EC 2.5.1.1, 2.5.1.10]
PIK3CD (105507333): phosphatidylinositol 4,5-bisphosphate 3-kinase catalytic subunit delta isoform [K00922; EC 2.7.1.153]
PIK3CB (105523405): phosphatidylinositol 4,5-bisphosphate 3-kinase catalytic subunit beta isoform [K00922; EC 2.7.1.153]
PIK3CA (105523708): phosphatidylinositol 4,5-bisphosphate 3-kinase catalytic subunit alpha isoform [K00922; EC 2.7.1.153]
PTEN (105509510): phosphatidylinositol 3,4,5-trisphosphate 3-phosphatase and dual-specificity protein phosphatase PTEN [K01110; EC 3.1.3.16, 3.1.3.48, 3.1.3.67]
MMP7 (105500937): matrilysin [K01397; EC 3.4.24.23]
CDK4 (105500487): cyclin-dependent kinase 4 isoform X1 [K02089; EC 2.7.11.22]
BAX (105514789): apoptosis regulator BAX isoform X1 [K02159]
BUB3 (105503347): cell cycle arrest protein BUB3 [K02180]
CDK2 (105500566): cyclin-dependent kinase 2 isoform X1 [K02206; EC 2.7.11.22]
CHEK1 (105506457): serine/threonine-protein kinase Chk1 isoform X1 [K02216; EC 2.7.11.1]
POLB (105525124): DNA polymerase beta [K02330; EC 2.7.7.7, 4.2.99.-]
ESPL1 (105503575): separin [K02365; EC 3.4.22.49]
MAD2L1 (105519349): mitotic spindle assembly checkpoint protein MAD2 [K02537]
NFKB1 (105512675): nuclear factor NF-kappa-B p105 subunit [K02580]
PIK3R2 (105500411): phosphatidylinositol 3-kinase regulatory subunit beta [K02649]
PIK3R3 (105515019): phosphatidylinositol 3-kinase regulatory subunit gamma isoform X1 [K02649]
PIK3R1 (105524169): phosphatidylinositol 3-kinase regulatory subunit alpha isoform X1 [K02649]
ETS1 (105506490): C-ets-1 [K02678]
HRAS (105503192): GTPase HRas isoform X1 [K02833]
TBP (105506676): transcription initiation factor TFIID TATA-box-binding protein [K03120]
TBPL2 (105526002): transcription initiation factor TFIID TATA-box-binding protein [K03120]
TBPL1 (105526196): transcription initiation factor TFIID TATA-box-binding protein [K03120]
TNF (105513728): tumor necrosis factor [K03156]
TNFRSF1A (105518659): tumor necrosis factor receptor superfamily member 1A [K03158]
LTBR (105518634): tumor necrosis factor receptor superfamily member 3 isoform X1 [K03159]
CD40 (105502405): tumor necrosis factor receptor superfamily member 5 isoform X1 [K03160]
ANAPC1 (105519661): anaphase-promoting complex subunit 1 [K03348]
ANAPC2 (105522681): anaphase-promoting complex subunit 2 [K03349]
ANAPC4 (105507226): anaphase-promoting complex subunit 4 isoform X1 [K03351]
ANAPC5 (105516395): anaphase-promoting complex subunit 5 [K03352]
CDC16 (105527709): cell division cycle protein 16 homolog [K03353]
ANAPC7 (105507736): anaphase-promoting complex subunit 7 [K03354]
CDC23 (105506970): cell division cycle protein 23 homolog [K03355]
ANAPC10 (105522464): anaphase-promoting complex subunit 10 isoform X1 [K03357]
ANAPC11 (105526453): anaphase-promoting complex subunit 11 isoform X1 [K03358]
CDC26 (105517562): anaphase-promoting complex subunit CDC26 isoform X1 [K03359]
CDC20 (105514253): cell division cycle protein 20 homolog [K03363]
PRKACG (105516624): cAMP-dependent protein kinase catalytic subunit gamma [K04345; EC 2.7.11.11]
PRKACA (105519745): cAMP-dependent protein kinase catalytic subunit alpha isoform X1 [K04345; EC 2.7.11.11]
PRKACB (105521806): cAMP-dependent protein kinase catalytic subunit beta isoform X1 [K04345; EC 2.7.11.11]
PPP3CB (105501948): serine/threonine-protein phosphatase 2B catalytic subunit beta isoform isoform X1 [K04348; EC 3.1.3.16]
PPP3CC (105510183): serine/threonine-protein phosphatase 2B catalytic subunit gamma isoform isoform X1 [K04348; EC 3.1.3.16]
PPP3CA (105512672): serine/threonine-protein phosphatase 2B catalytic subunit alpha isoform isoform X1 [K04348; EC 3.1.3.16]
MAP2K1 (105510526): dual specificity mitogen-activated protein kinase kinase 1 [K04368; EC 2.7.12.2]
MAP2K2 (105512832): dual specificity mitogen-activated protein kinase kinase 2 [K04369; EC 2.7.12.2]
MAPK3 (105505634): mitogen-activated protein kinase 3 isoform X1 [K04371; EC 2.7.11.24]
MAPK1 (105515489): mitogen-activated protein kinase 1 [K04371; EC 2.7.11.24]
ATF4 (105527761): cyclic AMP-dependent transcription factor ATF-4 isoform X1 [K04374]
ELK1 (105509476): ETS domain-containing protein Elk-1 isoform X1 [K04375]
105523014: uncharacterized protein LOC105523014 isoform X1 [K04376]
MYC (105509076): myc proto-oncogene protein [K04377]
SRF (105524920): serum response factor [K04378]
FOS (105517139): proto-oncogene c-Fos isoform X1 [K04379]
IL1R1 (105522167): interleukin-1 receptor type 1 [K04386]
IL1R2 (105522166): interleukin-1 receptor type 2 [K04387]
TGFBR2 (105525773): TGF-beta receptor type-2 isoform X1 [K04388; EC 2.7.11.30]
MAP3K1 (105512468): mitogen-activated protein kinase kinase kinase 1 [K04416; EC 2.7.11.25]
MAP3K3 (105515973): mitogen-activated protein kinase kinase kinase 3 isoform X1 [K04421; EC 2.7.11.25]
MAP2K4 (105505414): dual specificity mitogen-activated protein kinase kinase 4 isoform X1 [K04430; EC 2.7.12.2]
MAPK8 (105517705): mitogen-activated protein kinase 8 [K04440; EC 2.7.11.24]
MAPK10 (105518701): mitogen-activated protein kinase 10 isoform X1 [K04440; EC 2.7.11.24]
MAPK9 (105519528): mitogen-activated protein kinase 9 isoform X1 [K04440; EC 2.7.11.24]
NFATC1 (105506313): nuclear factor of activated T-cells, cytoplasmic 1 [K04446]
JUN (105511418): transcription factor AP-1 [K04448]
ATF2 (105513158): cyclic AMP-dependent transcription factor ATF-2 isoform X1 [K04450]
TP53 (105523626): cellular tumor antigen p53 isoform X1 [K04451]
AKT1 (105518411): RAC-alpha serine/threonine-protein kinase isoform X1 [K04456; EC 2.7.11.1]
AKT2 (105519178): RAC-beta serine/threonine-protein kinase [K04456; EC 2.7.11.1]
AKT3 (105521497): RAC-gamma serine/threonine-protein kinase isoform X1 [K04456; EC 2.7.11.1]
MAP3K14 (105510391): mitogen-activated protein kinase kinase kinase 14 [K04466; EC 2.7.11.25]
CHUK (105507149): inhibitor of nuclear factor kappa-B kinase subunit alpha [K04467; EC 2.7.11.10]
NFKB2 (105507106): nuclear factor NF-kappa-B p100 subunit isoform X1 [K04469]
CREBBP (105517600): CREB-binding protein [K04498; EC 2.3.1.48]
EP300 (105527738): LOW QUALITY PROTEIN: histone acetyltransferase p300 [K04498; EC 2.3.1.48]
SMAD2 (105517011): mothers against decapentaplegic homolog 2 isoform X1 [K04500]
SMAD4 (105502346): mothers against decapentaplegic homolog 4 [K04501]
FOSL1 (105512142): fos-like antigen 1 [K04502]
CCND1 (105512055): G1/S-specific cyclin-D1 isoform X1 [K04503]
BCL2L1 (105524720): bcl-2-like protein 1 [K04570]
TGFBR1 (105509956): TGF-beta receptor type-1 [K04674; EC 2.7.11.30]
CDKN2B (105503429): cyclin-dependent kinase 4 inhibitor B isoform X1 [K04685]
XIAP (105508138): E3 ubiquitin-protein ligase XIAP [K04725; EC 2.3.2.27]
ATM (105500980): serine-protein kinase ATM [K04728; EC 2.7.11.1]
NFKBIA (105500419): NF-kappa-B inhibitor alpha [K04734]
RELA (105512156): transcription factor p65 [K04735]
IL2RA (105522527): interleukin-2 receptor subunit alpha isoform X1 [K05068]
IL2RB (105527810): interleukin-2 receptor subunit beta isoform X1 [K05069]
IL2RG (105512612): cytokine receptor common subunit gamma isoform X1 [K05070]
IL15RA (105522548): LOW QUALITY PROTEIN: interleukin-15 receptor subunit alpha [K05074]
TNFRSF13C (105514041): tumor necrosis factor receptor superfamily member 13C [K05151]
IL6 (105513330): interleukin-6 isoform X1 [K05405]
CSF2 (105518179): granulocyte-macrophage colony-stimulating factor [K05427]
IL2 (105516414): interleukin-2 [K05429]
IL15 (105521587): interleukin 15 [K05433]
LTA (105513727): lymphotoxin-alpha [K05468]
ITGAL (105505725): integrin alpha-L [K05718]
TSPO (105501836): translocator protein [K05770]
TSPO2 (105513323): translocator protein [K05770]
LCK (105521275): tyrosine-protein kinase Lck isoform X1 [K05856; EC 2.7.10.2]
VDAC1 (105518210): voltage-dependent anion-selective channel protein 1 isoform X1 [K05862]
SLC25A6 (105500636): ADP/ATP translocase 3 [K05863]
SLC25A31 (105507188): ADP/ATP translocase 4 isoform X1 [K05863]
105508149: ADP/ATP translocase 2 [K05863]
105516459: LOW QUALITY PROTEIN: ADP/ATP translocase 3-like [K05863]
SLC25A5 (105516486): ADP/ATP translocase 2 [K05863]
SLC25A4 (105524336): ADP/ATP translocase 1 [K05863]
CREB1 (105517357): cyclic AMP-responsive element-binding protein 1 isoform X1 [K05870]
KAT2A (105503015): histone acetyltransferase KAT2A [K06062; EC 2.3.1.48]
KAT2B (105505811): histone acetyltransferase KAT2B [K06062; EC 2.3.1.48]
PPP3R2 (105518142): calcineurin subunit B type 2 [K06268]
TLN2 (105510584): talin [K06271]
TLN1 (105517771): talin [K06271]
CD3D (105501093): T-cell surface glycoprotein CD3 delta chain isoform X1 [K06450]
CD3E (105501091): T-cell surface glycoprotein CD3 epsilon chain [K06451]
CD3G (105501092): T-cell surface glycoprotein CD3 gamma chain [K06452]
CD4 (105518929): T-cell surface glycoprotein CD4 isoform X1 [K06454]
ITGB2 (105520434): integrin beta-2 isoform X1 [K06464]
ICAM1 (105520876): intercellular adhesion molecule 1 [K06490]
RB1 (105510064): retinoblastoma-associated protein [K06618]
E2F3 (105526691): transcription factor E2F3 [K06620]
105503427: cyclin-dependent kinase inhibitor 2A [K06621]
CDKN2C (105500653): cyclin-dependent kinase inhibitor 2C [K06622]
CDKN1A (105514162): cyclin-dependent kinase inhibitor 1 isoform X1 [K06625]
CCNE2 (105508203): G1/S-specific cyclin-E2 isoform X1 [K06626]
CCNE1 (105516826): G1/S-specific cyclin-E1 isoform X1 [K06626]
CCNA1 (105512542): cyclin-A1 isoform X1 [K06627]
CCNA2 (105516411): cyclin-A2 [K06627]
PTTG1 (105515794): securin [K06635]
BUB1B (105505030): mitotic checkpoint serine/threonine-protein kinase BUB1 beta [K06637; EC 2.7.11.1]
ATR (105523299): serine/threonine-protein kinase ATR [K06640; EC 2.7.11.1]
CHEK2 (105506620): serine/threonine-protein kinase Chk2 isoform X1 [K06641; EC 2.7.11.1]
MAD1L1 (105522432): mitotic spindle assembly checkpoint protein MAD1 [K06679]
NRP1 (105521845): neuropilin-1 isoform X1 [K06724]
105513804: HLA class I histocompatibility antigen, B-14 alpha chain-like [K06751]
105513823: mamu class I histocompatibility antigen, alpha chain F-like isoform X1 [K06751]
105513934: class I histocompatibility antigen, Gogo-B*0101 alpha chain-like isoform X1 [K06751]
105513935: HLA class I histocompatibility antigen, B-14 alpha chain-like [K06751]
105513936: LOW QUALITY PROTEIN: HLA class I histocompatibility antigen, B-15 alpha chain-like [K06751]
105513982: LOW QUALITY PROTEIN: patr class I histocompatibility antigen, alpha chain E-like [K06751]
105513984: LOW QUALITY PROTEIN: patr class I histocompatibility antigen, alpha chain E [K06751]
105513986: HLA class I histocompatibility antigen, B-67 alpha chain-like [K06751]
105513995: LOW QUALITY PROTEIN: histocompatibility antigen-related [K06751]
105501359: HLA class II histocompatibility antigen, DQ beta 1 chain isoform X1 [K06752]
105501360: HLA class II histocompatibility antigen, DQ alpha 2 chain isoform X1 [K06752]
105501361: HLA class II histocompatibility antigen, DRB1-4 beta chain-like [K06752]
105502761: HLA class II histocompatibility antigen, DRB1-4 beta chain isoform X1 [K06752]
105513785: mamu class II histocompatibility antigen, DR alpha chain isoform X1 [K06752]
105513786: HLA class II histocompatibility antigen, DRB1-10 beta chain isoform X1 [K06752]
105513788: HLA class II histocompatibility antigen, DRB1-9 beta chain isoform X1 [K06752]
105513789: HLA class II histocompatibility antigen, DQ alpha 2 chain isoform X1 [K06752]
105513790: HLA class II histocompatibility antigen, DQ beta 1 chain-like isoform X1 [K06752]
105513791: HLA class II histocompatibility antigen, DO beta chain [K06752]
105513797: HLA class II histocompatibility antigen, DM alpha chain isoform X1 [K06752]
105513798: HLA class II histocompatibility antigen, DM beta chain isoform X1 [K06752]
105513800: HLA class II histocompatibility antigen, DO alpha chain isoform X1 [K06752]
105513801: HLA class II histocompatibility antigen, DP beta 1 chain isoform X1 [K06752]
105513802: HLA class II histocompatibility antigen, DP alpha 1 chain [K06752]
105514240: HLA class II histocompatibility antigen, DP beta 1 chain-like [K06752]
105514272: HLA class II histocompatibility antigen, DP beta 1 chain-like [K06752]
105514273: HLA class II histocompatibility antigen, DP beta 1 chain-like [K06752]
IKBKB (105525125): inhibitor of nuclear factor kappa-B kinase subunit beta isoform X1 [K07209; EC 2.7.11.10]
IKBKG (105527033): NF-kappa-B essential modulator [K07210]
SLC2A1 (105514086): solute carrier family 2, facilitated glucose transporter member 1 [K07299]
KRAS (105515217): GTPase KRas isoform X1 [K07827]
105504520: GTPase NRas [K07828]
NRAS (105505387): GTPase NRas [K07828]
105507484: GTP-binding nuclear protein Ran-like [K07936]
105524378: GTP-binding nuclear protein Ran-like [K07936]
RAN (105525513): GTP-binding nuclear protein Ran [K07936]
ADCY1 (105515072): adenylate cyclase type 1 [K08041; EC 4.6.1.1]
ADCY2 (105510962): adenylate cyclase type 2 [K08042; EC 4.6.1.1]
ADCY3 (105518129): adenylate cyclase type 3 [K08043; EC 4.6.1.1]
ADCY4 (105503715): adenylate cyclase type 4 [K08044; EC 4.6.1.1]
ADCY5 (105517990): adenylate cyclase type 5 isoform X1 [K08045; EC 4.6.1.1]
ADCY6 (105507648): adenylate cyclase type 6 isoform X1 [K08046; EC 4.6.1.1]
ADCY7 (105514953): adenylate cyclase type 7 isoform X1 [K08047; EC 4.6.1.1]
ADCY8 (105509064): adenylate cyclase type 8 isoform X1 [K08048; EC 4.6.1.1]
ADCY9 (105525627): adenylate cyclase type 9 [K08049; EC 4.6.1.1]
CANX (105521678): calnexin isoform X1 [K08054]
B2M (105511106): beta-2-microglobulin isoform X1 [K08055]
105500736: LOW QUALITY PROTEIN: calreticulin-like [K08057]
CALR (105520787): calreticulin [K08057]
NFYB (105506925): nuclear transcription Y subunit beta [K08065]
105513112: transformation/transcription domain-associated protein [K08874]
CREB5 (105509398): cyclic AMP-responsive element-binding protein 5 isoform X1 [K09047]
CREB3L4 (105501991): cyclic AMP-responsive element-binding protein 3-like protein 4 isoform X1 [K09048]
CREB3L2 (105511389): cyclic AMP-responsive element-binding protein 3-like protein 2 [K09048]
CREB3L3 (105512935): cyclic AMP-responsive element-binding protein 3-like protein 3 [K09048]
CREB3 (105517772): cyclic AMP-responsive element-binding protein 3 [K09048]
CREB3L1 (105527110): cyclic AMP-responsive element-binding protein 3-like protein 1 [K09048]
ATF6B (105513814): cyclic AMP-dependent transcription factor ATF-6 beta [K09049]
TCF3 (105527628): transcription factor E2-alpha [K09063]
EGR1 (105506980): early growth response protein 1 [K09203]
RELB (105526900): transcription factor RelB [K09253]
MSX1 (105507087): homeobox protein MSX [K09341]
MSX2 (105515890): homeobox protein MSX [K09341]
E2F2 (105514294): transcription factor E2F2 [K09389]
SPI1 (105527135): transcription factor PU.1 [K09438]
CCND2 (105503930): G1/S-specific cyclin-D2 [K10151]
CCND3 (105513014): G1/S-specific cyclin-D3 isoform X1 [K10152]
105511227: uncharacterized protein LOC105511227 [K10785]
105511417: uncharacterized protein LOC105511417 [K10785]
TERT (105519702): telomerase reverse transcriptase [K11126; EC 2.7.7.49]
JAK1 (105510845): tyrosine-protein kinase JAK1 [K11217; EC 2.7.10.2]
JAK3 (105500328): tyrosine-protein kinase JAK3 [K11218; EC 2.7.10.2]
STAT5A (105503010): signal transducer and activator of transcription 5A [K11223]
105503146: signal transducer and activator of transcription 5B [K11224]
KAT5 (105512153): histone acetyltransferase KAT5 isoform X1 [K11304; EC 2.3.1.48]
DLG1 (105525518): disks large protein 1 [K12076]
ANAPC13 (105523367): anaphase-promoting complex subunit 13 [K12456]
EGR2 (105513254): early growth response protein 2 [K12496]
TGFB1 (105507882): transforming growth factor beta-1 [K13375]
TGFB2 (105502787): transforming growth factor beta-2 isoform X1 [K13376]
TGFB3 (105517128): transforming growth factor beta-3 [K13377]
XPO1 (105511660): exportin-1 [K14290]
VDAC2 (105502178): voltage-dependent anion-selective channel protein 2 isoform X1 [K15040]
VDAC3 (105525120): voltage-dependent anion-selective channel protein 3 isoform X1 [K15041]
RANBP3 (105512872): Ran-binding protein 3 [K15304]
VAC14 (105526191): vacuole morphology and inheritance protein 14 [K15305]
RANBP1 (105524052): Ran-binding protein 1 [K15306]
ZFP36 (105519155): tristetraprolin [K15308]
CRTC1 (105500416): CREB-regulated transcription coactivator 1 [K15309]
CRTC2 (105501990): CREB-regulated transcription coactivator 2 [K16333]
CRTC3 (105515597): CREB-regulated transcription coactivator 3 [K16334]
NFATC2 (105518380): nuclear factor of activated T-cells, cytoplasmic 2 [K17332]
NFATC3 (105504622): nuclear factor of activated T-cells, cytoplasmic 3 [K17333]
NFATC4 (105503713): nuclear factor of activated T-cells, cytoplasmic 4 [K17334]
E2F1 (105525035): transcription factor E2F1 [K17454]
CCNB2 (105510613): G2/mitotic-specific cyclin-B2 [K21770]
105515200: G2/mitotic-specific cyclin-B2 [K21770]
ETS2 (105520356): C-ets-2 [K21932]
SMAD3 (105510522): mothers against decapentaplegic homolog 3 isoform X1 [K23605]
ANAPC15 (105522308): anaphase-promoting complex subunit 15 isoform X1 [K25228]
ANAPC16 (105501695): anaphase-promoting complex subunit 16 isoform X1 [K25229]
